A KEGG organism pathway
Organism: Sciurus carolinensis (gray squirrel) (Eukaryotes > Animals > Mammals > Rodents)
Projected from a reference pathway through KEGG orthologs, so not all of it need apply to this organism.

[Reaction sequence 1]
(1) Acetyl-CoA <=> Acetoacetyl-CoA. 2 Acetyl-CoA <=> CoA + Acetoacetyl-CoA (R00238, EC 2.3.1.9). Catalysed by acetyl-CoA C-acetyltransferase: Acat1 (124960419), Acat2 (124988923).
(2) Acetoacetyl-CoA + Acetyl-CoA => (S)-3-Hydroxy-3-methylglutaryl-CoA. (S)-3-Hydroxy-3-methylglutaryl-CoA + CoA <=> Acetyl-CoA + H2O + Acetoacetyl-CoA (R01978, EC 2.3.3.10). Catalysed by hydroxymethylglutaryl-CoA synthase: Hmgcs2 (124976152), Hmgcs1 (124986739), 124991140.
(3) (S)-3-Hydroxy-3-methylglutaryl-CoA => (R)-Mevalonate. (R)-Mevalonate + CoA + 2 NADP+ <=> (S)-3-Hydroxy-3-methylglutaryl-CoA + 2 NADPH + 2 H+ (R02082, EC 1.1.1.34). Catalysed by hydroxymethylglutaryl-CoA reductase (NADPH): Hmgcr (124987348).
(4) (R)-Mevalonate => (R)-5-Phosphomevalonate. ATP + (R)-Mevalonate <=> ADP + (R)-5-Phosphomevalonate (R02245, EC 2.7.1.36). Catalysed by mevalonate kinase: Mvk (124990556).
(5) (R)-5-Phosphomevalonate => (R)-5-Diphosphomevalonate. ATP + (R)-5-Phosphomevalonate <=> ADP + (R)-5-Diphosphomevalonate (R03245, EC 2.7.4.2). Catalysed by phosphomevalonate kinase: Pmvk (124978166).
(6) (R)-5-Diphosphomevalonate => Isopentenyl diphosphate. ATP + (R)-5-Diphosphomevalonate <=> ADP + Orthophosphate + Isopentenyl diphosphate + CO2 (R01121, EC 4.1.1.33). Catalysed by diphosphomevalonate decarboxylase: Mvd (124967249).
(7) Isopentenyl diphosphate <=> Dimethylallyl diphosphate (R01123, EC 5.3.3.2). Catalysed by isopentenyl-diphosphate Delta-isomerase: 124961950, 124962228, 124962422.

[Reaction sequence 2]
(1) Dimethylallyl diphosphate + Isopentenyl diphosphate => Geranyl diphosphate. Dimethylallyl diphosphate + Isopentenyl diphosphate <=> Diphosphate + Geranyl diphosphate (R01658, EC 2.5.1.1). Catalysed by farnesyl diphosphate synthase: Fdps (124984753); geranylgeranyl diphosphate synthase, type III: Ggps1 (124962307).
(2) Geranyl diphosphate + Isopentenyl diphosphate => trans,trans-Farnesyl diphosphate. Geranyl diphosphate + Isopentenyl diphosphate <=> Diphosphate + trans,trans-Farnesyl diphosphate (R02003, EC 2.5.1.10). Catalysed by farnesyl diphosphate synthase: Fdps; geranylgeranyl diphosphate synthase, type III: Ggps1.
(3) trans,trans-Farnesyl diphosphate + Isopentenyl diphosphate => Geranylgeranyl diphosphate. trans,trans-Farnesyl diphosphate + Isopentenyl diphosphate <=> Diphosphate + Geranylgeranyl diphosphate (R02061, EC 2.5.1.29). Catalysed by geranylgeranyl diphosphate synthase, type III: Ggps1.

[Further reactions]
- trans,trans-Farnesyl diphosphate => ditrans,polycis-Polyprenyl diphosphate. trans,trans-Farnesyl diphosphate + n Isopentenyl diphosphate <=> ditrans,polycis-Polyprenyl diphosphate + n Diphosphate (R05556, EC 2.5.1.87). Catalysed by ditrans,polycis-polyprenyl diphosphate synthase: Dhdds (124963602); dehydrodolichyl diphosphate syntase complex subunit NUS1: 124961093, Nus1 (124988966).
- trans,trans-Farnesyl diphosphate => all-trans-Decaprenyl diphosphate. trans,trans-Farnesyl diphosphate + 7 Isopentenyl diphosphate <=> all-trans-Decaprenyl diphosphate + 7 Diphosphate (R09249, EC 2.5.1.91). Catalysed by decaprenyl-diphosphate synthase subunit 1: Pdss1 (124962322); decaprenyl-diphosphate synthase subunit 2: Pdss2 (124989018).
- trans,trans-Farnesyl diphosphate => S-Farnesyl protein. trans,trans-Farnesyl diphosphate + Protein-cysteine <=> S-Farnesyl protein + Diphosphate (R09844, EC 2.5.1.58). Catalysed by protein farnesyltransferase subunit beta: Fntb (124976944); protein farnesyltransferase/geranylgeranyltransferase type-1 subunit alpha: Fnta (124983966), 124984810.
- S-Farnesyl protein => Protein C-terminal S-farnesyl-L-cysteine. S-Farnesyl protein + H2O <=> Protein C-terminal S-farnesyl-L-cysteine + Peptide (R09845, EC 3.4.24.84, 3.4.22.-). Catalysed by intramembrane prenyl-peptidase: Rce1 (124958307).
- Protein C-terminal S-farnesyl-L-cysteine => Protein C-terminal S-farnesyl-L-cysteine methyl ester. S-Adenosyl-L-methionine + Protein C-terminal S-farnesyl-L-cysteine <=> S-Adenosyl-L-homocysteine + Protein C-terminal S-farnesyl-L-cysteine methyl ester (R04496, EC 2.1.1.100). Catalysed by protein-S-isoprenylcysteine O-methyltransferase: Icmt (124967394).
- Farnesylcysteine => 2-trans,6-trans-Farnesal. Farnesylcysteine + Oxygen + H2O <=> 2-trans,6-trans-Farnesal + L-Cysteine + Hydrogen peroxide (R09562, EC 1.8.3.5, 1.8.3.6). Catalysed by prenylcysteine oxidase / farnesylcysteine lyase: Pcyox1 (124963527), Pcyox1l (124987624).

The pathway described above: Terpenoid backbone biosynthesis - Sciurus carolinensis (gray squirrel)
KEGG pathway ncar00900
Class: Metabolism > Metabolism of terpenoids and polyketides

[Modules complete in this genome]
- C10-C20 isoprenoid biosynthesis, non-plant eukaryotes (M00367)
- C5 isoprenoid biosynthesis, mevalonate pathway (M00095)
